Pathway: Fructose and mannose metabolism - Anaerobacillus isosaccharinicus
KEGG pathway aia00051
Organism: Anaerobacillus isosaccharinicus (Prokaryotes > Bacteria > Bacilli > Anaerobacillus)
Genes are placed on KEGG's reference pathway by orthology. The organism may not use every step.
Class: Metabolism > Carbohydrate metabolism

GDP-Man biosynthesis, Man => GDP-Man (module M01015, partly present):
Step 1: D-Mannose => D-Mannose 6-phosphate. Reaction R01326. No gene is listed for this step.
Step 2: D-Mannose 6-phosphate <=> D-Mannose 1-phosphate (R01818, EC 5.4.2.8). Catalysed by mannose-1-phosphate guanylyltransferase / phosphomannomutase: AWH56_000085.
Step 3: D-Mannose 1-phosphate => GDP-mannose. GTP + D-Mannose 1-phosphate <=> Diphosphate + GDP-mannose (R00885, EC 2.7.7.13). Catalysed by mannose-1-phosphate guanylyltransferase / phosphomannomutase: AWH56_000085.

Further reactions:
* D-Fructose => D-Fructose 6-phosphate. ATP + D-Fructose <=> ADP + D-Fructose 6-phosphate (R00760, EC 2.7.1.4). Catalysed by fructokinase: AWH56_006655.
* D-Fructose 6-phosphate => D-Fructose 1,6-bisphosphate. ATP + D-Fructose 6-phosphate <=> ADP + D-Fructose 1,6-bisphosphate (R00756, EC 2.7.1.11). Catalysed by 6-phosphofructokinase 1: pfkA (AWH56_014270), pfkA (AWH56_015330).
* D-Fructose 1,6-bisphosphate => D-Fructose 6-phosphate. D-Fructose 1,6-bisphosphate + H2O <=> D-Fructose 6-phosphate + Orthophosphate (R00762, EC 3.1.3.11). Catalysed by fructose-1,6-bisphosphatase II: glpX (AWH56_006415), glpX (AWH56_010910).
* D-Fructose 1,6-bisphosphate <=> D-Glyceraldehyde 3-phosphate. D-Fructose 1,6-bisphosphate <=> Glycerone phosphate + D-Glyceraldehyde 3-phosphate (R01068, EC 4.1.2.13). Catalysed by fructose-bisphosphate aldolase, class II: AWH56_006430.
* D-Glyceraldehyde 3-phosphate <=> Glycerone phosphate (R01015, EC 5.3.1.1). Catalysed by triosephosphate isomerase (TIM): tpiA (AWH56_004640).
* D-Fructose 1-phosphate <=> Glycerone phosphate + D-Glyceraldehyde (R02568, EC 4.1.2.13). Catalysed by fructose-bisphosphate aldolase, class II: AWH56_006430.
* D-Fructose 1-phosphate => D-Fructose 1,6-bisphosphate. ATP + D-Fructose 1-phosphate <=> ADP + D-Fructose 1,6-bisphosphate (R13203, EC 2.7.1.56). Catalysed by 1-phosphofructokinase: pfkB (AWH56_001760).
* D-Fructose => D-Fructose 1-phosphate. Protein N(pi)-phospho-L-histidine + D-Fructose <=> Protein histidine + D-Fructose 1-phosphate (R03232, EC 2.7.1.202). Catalysed by fructose PTS system EIIBC or EIIC component: AWH56_001755.
* D-Sorbitol <=> D-Fructose. D-Sorbitol + NAD+ <=> D-Fructose + NADH + H+ (R00875, EC 1.1.1.14). Catalysed by L-iditol 2-dehydrogenase: AWH56_002825.
* D-Allose 6-phosphate <=> D-Allulose 6-phosphate (R09030, EC 5.3.1.6). Catalysed by ribose 5-phosphate isomerase B: rpiB (AWH56_006350).
